A KEGG organism pathway
Organism: Diuraphis noxia (Russian wheat aphid) (Eukaryotes > Animals > Insects > other Insecta)
Genes are placed on KEGG's reference pathway by orthology. The organism may not use every step.

## Interactions and regulation (reference wiring, genes placed by orthology)
  Ctu1 activates Ctu2.
  Nfs1 activates Uba4.
  Urm1 activates Uba4.
  107162999 [MOCS2B] binds Uba4.

## Genes
  Nfs1 (107166570): probable cysteine desulfurase, mitochondrial [K04487; EC 2.8.1.7]
  Urm1 (107166385): ubiquitin-related modifier 1 [K12161]
  Uba4 (107168033): adenylyltransferase and sulfurtransferase MOCS3 isoform X1 [K11996; EC 2.7.7.80, 2.8.1.11]
  Ctu1 (107174045): cytoplasmic tRNA 2-thiolation protein 1 [K14168; EC 2.7.7.-]
  Ctu2 (107166090): cytoplasmic tRNA 2-thiolation protein 2 [K14169]
  107162999: molybdopterin synthase catalytic subunit [K03635; EC 2.8.1.12]

Name of this pathway: Sulfur relay system - Diuraphis noxia (Russian wheat aphid)
KEGG pathway dnx04122
Class: Genetic Information Processing > Folding, sorting and degradation
